Metabolic network rhea_BORBU of Borreliella burgdorferi (strain ATCC 35210 / DSM 4680 / CIP 102532 / B31) (Borrelia burgdorferi): one group of reactions.

- 1-acylglycerol-3-phosphate O-acyltransferase: CoA + a 1,2-diacyl-sn-glycero-3-phosphate <=> a 1-acyl-sn-glycero-3-phosphate + an acyl-CoA [generic compartment 1]. Genes: BB_0037
- N(6)-L-threonylcarbamoyladenine synthase: adenosine(37) in tRNA + L-threonylcarbamoyladenylate <=> N(6)-L-threonylcarbamoyladenosine(37) in tRNA + AMP [generic compartment 1]. Genes: BB_0769
- apolipoprotein N-acyltransferase: N-terminal S-1,2-diacyl-sn-glyceryl-L-cysteinyl-[lipoprotein] + a glycerophospholipid <=> N-acyl-S-1,2-diacyl-sn-glyceryl-L-cysteinyl-[lipoprotein] + a 2-acyl-sn-glycero-3-phospholipid [generic compartment 1]. Genes: BB_0237
- phosphate acetyltransferase: acetyl-CoA + phosphate <=> CoA + acetyl phosphate [generic compartment 1]. Genes: BB_0589

Group: Transferases: acyltransferases (EC 2.3)
